Organism: Chanos chanos. Proteins placed by automatic annotation (unreviewed entries).

Sub-pathway: (S)-3-hydroxy-3-methylglutaryl-CoA from 3-isovaleryl-CoA
Step 1 of 3: isovaleryl-CoA dehydrogenase (EC 1.3.8.4); short-chain acyl-CoA dehydrogenase (EC 1.3.8.1). Genes: ivd (A0A6J2V4Y7)
  3-methylbutanoyl-CoA + oxidized [electron-transfer flavoprotein] + H(+) = 3-methylbut-2-enoyl-CoA + reduced [electron-transfer flavoprotein] [RHEA:12276]
  butanoyl-CoA + oxidized [electron-transfer flavoprotein] + H(+) = (2E)-butenoyl-CoA + reduced [electron-transfer flavoprotein] [RHEA:24004]
  hexanoyl-CoA + oxidized [electron-transfer flavoprotein] + H(+) = (2E)-hexenoyl-CoA + reduced [electron-transfer flavoprotein] [RHEA:43464]
  pentanoyl-CoA + oxidized [electron-transfer flavoprotein] + H(+) = (2E)-pentenoyl-CoA + reduced [electron-transfer flavoprotein] [RHEA:43456]
Step 2 of 3: methylcrotonoyl-CoA carboxylase (EC 6.4.1.4). Genes: mccc2 (A0A6J2VB88), LOC115820815 (A0A6J2W7Z4)
  3-methylbut-2-enoyl-CoA + hydrogencarbonate + ATP = 3-methyl-(2E)-glutaconyl-CoA + ADP + phosphate + H(+) [RHEA:13589]

Pathway: L-leucine degradation (amino-acid degradation) in Chanos chanos.
